Galactose metabolism in Metabacillus idriensis

Class: Carbohydrate metabolism. Proteins placed by automatic annotation (unreviewed entries).

Member: galactokinase (EC 2.7.1.6). Genes: galK (GJU41_14415, A0A6I2MBN9)
  alpha-D-galactose + ATP = alpha-D-galactose 1-phosphate + ADP + H(+) [RHEA:13553]
Member: UDP-glucose--hexose-1-phosphate uridylyltransferase (EC 2.7.7.12). Genes: galT (GJU41_14405, A0A6I2MCZ9)
  alpha-D-galactose 1-phosphate + UDP-alpha-D-glucose = alpha-D-glucose 1-phosphate + UDP-alpha-D-galactose [RHEA:13989]
Member: UDP-glucose 4-epimerase (EC 5.1.3.2). Genes: galE (GJU41_14410, A0A6I2MAK6), galE (GJU41_09775, A0A6I2MCX8)
  UDP-alpha-D-glucose = UDP-alpha-D-galactose [RHEA:22168]
